N-acetylmuramate degradation in Fictibacillus phosphorivorans

Class: Amino-sugar metabolism. Proteins placed by automatic annotation (unreviewed entries).

Member: N-acetylmuramic acid 6-phosphate etherase (EC 4.2.1.126). Genes: murQ (ABE65_016175, A0A160IPB7), murQ (AWM68_11125, A0A163Q7Z1)
  N-acetyl-D-muramate 6-phosphate + H2O = N-acetyl-D-glucosamine 6-phosphate + (R)-lactate [RHEA:26410]
